# Cell cycle organisation > cytokinesis > preprophase microtubule organization > microtubule-associated protein (MOR1)

Organism: Oryza sativa ssp. japonica
Source: MapMan bin assignment (PLAZA 5.0)

Genes assigned to this bin (1):
- LOC4327486 (protein MOR1-like)

Identifier: 13.4.1.1
Parent bin: Cell cycle organisation > cytokinesis > preprophase microtubule organization
